Gut microbiome atlas model msp_0739c: Ascorbate and aldarate metabolism
Organism: Prevotella timonensis (metagenomic species pangenome msp_0739c)
3 reactions.
The model file names no subsystems; reactions are grouped by the subsystem or pathway that their identifiers have in BiGG, VMH, KEGG or MetaCyc, so a group may be only a fragment of its pathway.

reaction | equation | compartment | EC | gene rule | PMID
L-Gulono-1,4-lactone lactonohydrolase | H2O + L-Gulonolactone => H+ + Gulonate | cytosol | 3.1.1.17, 3.1.1.25 | - | -
L-Dehydroascorbate lactonohydrolase | H2O + Dehydroascorbate => H+ + 2,3-Dioxo-L-gulonate | cytosol | 3.1.1.17 | - | -
rxn07489 | H2O + L-Galactose 1-phosphate => Phosphate + H+ + L-Galactose | cytosol | 3.1.3.- | - | -